Malonyl-CoA biosynthesis in Pandoraea horticolens

Class: Lipid metabolism. Proteins placed by automatic annotation (unreviewed entries).

Sub-pathway: malonyl-CoA from acetyl-CoA
Step 1 of 1: biotin carboxylase (EC 6.3.4.14). Genes: PHO31112_01770 (A0A5E4U4T6)
  N(6)-biotinyl-L-lysyl-[protein] + hydrogencarbonate + ATP = N(6)-carboxybiotinyl-L-lysyl-[protein] + ADP + phosphate + H(+) [RHEA:13501]
Step 1 of 1: acetyl-CoA carboxytransferase (EC 2.1.3.15). Genes: accD (PHO31112_01081, A0A5E4SYC7), accA (PHO31112_01107, A0A5E4SZC7)
  N(6)-carboxybiotinyl-L-lysyl-[protein] + acetyl-CoA = N(6)-biotinyl-L-lysyl-[protein] + malonyl-CoA [RHEA:54728]
